Organism: Parafrankia colletiae. Proteins placed by automatic annotation (unreviewed entries).

Sub-pathway: N(2)-acetyl-L-ornithine from L-glutamate
Step 1 of 4: amino-acid N-acetyltransferase (EC 2.3.1.1); glutamate N-acetyltransferase (EC 2.3.1.35). Genes: argJ (CC117_13575, A0A1S1R2P8)
  L-glutamate + acetyl-CoA = N-acetyl-L-glutamate + CoA + H(+) [RHEA:24292]
  N(2)-acetyl-L-ornithine + L-glutamate = N-acetyl-L-glutamate + L-ornithine [RHEA:15349]
Step 2 of 4: acetylglutamate kinase (EC 2.7.2.8). Genes: argB (CC117_13580, A0A1S1R5R5)
  N-acetyl-L-glutamate + ATP = N-acetyl-L-glutamyl 5-phosphate + ADP [RHEA:14629]
Step 3 of 4: N-acetyl-gamma-glutamyl-phosphate reductase (EC 1.2.1.38). Genes: argC (CC117_13570, A0A1S1R7G2)
  N-acetyl-L-glutamate 5-semialdehyde + phosphate + NADP(+) = N-acetyl-L-glutamyl 5-phosphate + NADPH + H(+) [RHEA:21588]
Step 4 of 4: acetylornithine transaminase (EC 2.6.1.11). Genes: argD (CC117_13585, A0A1S1R924)
  N(2)-acetyl-L-ornithine + 2-oxoglutarate = N-acetyl-L-glutamate 5-semialdehyde + L-glutamate [RHEA:18049]

Sub-pathway: carbamoyl phosphate from bicarbonate
Step 1 of 1: carbamoyl-phosphate synthase (glutamine-hydrolyzing) (EC 6.3.5.5). Genes: carA (CC117_13445, A0A1S1R2N2)
  hydrogencarbonate + L-glutamine + 2 ATP + H2O = carbamoyl phosphate + L-glutamate + 2 ADP + phosphate + 2 H(+) [RHEA:18633]
  L-glutamine + H2O = L-glutamate + NH4(+) [RHEA:15889]
Step 1 of 1: carbamoyl-phosphate synthase (glutamine-hydrolyzing) (EC 6.3.5.5); carbamoyl-phosphate synthase (ammonia) (EC 6.3.4.16). Genes: carB (CC117_13450, A0A1S1R903)
  hydrogencarbonate + L-glutamine + 2 ATP + H2O = carbamoyl phosphate + L-glutamate + 2 ADP + phosphate + 2 H(+) [RHEA:18633]
  hydrogencarbonate + NH4(+) + 2 ATP = carbamoyl phosphate + 2 ADP + phosphate + 2 H(+) [RHEA:18029]

Sub-pathway: L-arginine from L-ornithine and carbamoyl phosphate
Step 2 of 3: argininosuccinate synthase (EC 6.3.4.5). Genes: argG (CC117_13600, A0A1S1R5P4)
  L-citrulline + L-aspartate + ATP = 2-(N(omega)-L-arginino)succinate + AMP + diphosphate + H(+) [RHEA:10932]
Step 3 of 3: argininosuccinate lyase (EC 4.3.2.1). Genes: argH (CC117_13605, A0A1S1R2Q2)
  2-(N(omega)-L-arginino)succinate = fumarate + L-arginine [RHEA:24020]

Not placed at a step:
Other members. Genes: argR (CC117_13595, A0A1S1R5N7)

Pathway: L-arginine biosynthesis (amino-acid biosynthesis) in Parafrankia colletiae.
